Tricarboxylic acid cycle in Flavobacterium endophyticum

Class: Carbohydrate metabolism. Proteins placed by automatic annotation (unreviewed entries).

Sub-pathway: (S)-malate from fumarate
Step 1 of 1: fumarate hydratase (EC 4.2.1.2). Genes: fumC (CLV94_2883, A0A495M3C8)
  (S)-malate = fumarate + H2O [RHEA:12460]

Sub-pathway: oxaloacetate from (S)-malate (quinone route)
Step 1 of 1: malate dehydrogenase (quinone) (EC 1.1.5.4). Genes: mqo (CLV94_0384, A0A495MHA3)
  (S)-malate + a quinone = a quinol + oxaloacetate [RHEA:46012]

Sub-pathway: isocitrate from oxaloacetate
Step 1 of 2: citrate synthase (unknown stereospecificity) (EC 2.3.3.16); citrate (Si)-synthase (EC 2.3.3.1). Genes: CLV94_2501 (A0A495M717)
  oxaloacetate + acetyl-CoA + H2O = citrate + CoA + H(+) [RHEA:16845]
Step 2 of 2: aconitate hydratase (EC 4.2.1.3). Genes: CLV94_2067 (A0A495MDJ5), CLV94_0699 (A0A495MI45)
  citrate = D-threo-isocitrate [RHEA:10336]

Sub-pathway: succinate from succinyl-CoA (ligase route)
Step 1 of 1: succinate--CoA ligase (ADP-forming) (EC 6.2.1.5); succinate--CoA ligase (GDP-forming) (EC 6.2.1.4). Genes: sucD (CLV94_2702, A0A495M2Q6), sucC (CLV94_0281, A0A495MGZ7)
  succinate + ATP + CoA = succinyl-CoA + ADP + phosphate [RHEA:17661]
  GTP + succinate + CoA = succinyl-CoA + GDP + phosphate [RHEA:22120]
